Organism: Ceratophyllum demersum
Source: MapMan bin assignment (PLAZA 5.0)

Genes assigned to this bin (6):
CDE12G0478 CDE10G1000 CDE11G1104 CDE02G0659 CDE02G0016 CDE10G0168

MapMan bin: Multi-process regulation > Programmed Cell Death (PCD) system > PCD regulatory protein (LSD/LOL)
Identifier: 27.2.1
Parent bin: Multi-process regulation > Programmed Cell Death (PCD) system
